Tetrahydrofolylpolyglutamate biosynthesis in Chiloscyllium punctatum

Class: Cofactor biosynthesis. Proteins placed by automatic annotation (unreviewed entries).

Member: tetrahydrofolate synthase (EC 6.3.2.17). Genes: chiPu_0008901 (A0A401SJE3)
  (6S)-5,6,7,8-tetrahydrofolyl-(gamma-L-Glu)(n) + L-glutamate + ATP = (6S)-5,6,7,8-tetrahydrofolyl-(gamma-L-Glu)(n+1) + ADP + phosphate + H(+) [RHEA:10580]
